A KEGG organism pathway
Organism: Pseudarthrobacter sp. NIBRBAC000502771 (Prokaryotes > Bacteria > Actinomycetota > Pseudarthrobacter)
Derived from the reference map by orthology, which does not show that the pathway is active here.

Genes
* rpoB (NIBR502771_10805): DNA-directed RNA polymerase subunit beta [K03043; EC 2.7.7.6]
* NIBR502771_10810: DNA-directed RNA polymerase subunit beta' [K03046; EC 2.7.7.6]
* NIBR502771_11000: DNA-directed RNA polymerase subunit alpha [K03040; EC 2.7.7.6]
* NIBR502771_14480: DNA-directed RNA polymerase subunit omega [K03060; EC 2.7.7.6]

This pathway is RNA polymerase - Pseudarthrobacter sp. NIBRBAC000502771.
KEGG pathway psni03020
Class: Genetic Information Processing > Transcription
